Rhodopseudomonas palustris R1

Carbohydrate-active enzymes of this genome, by CAZy family (locus or protein name [GenBank protein]).
Taxonomy ID: 1076
Lineage: cellular organisms; Bacteria; Pseudomonadati; Pseudomonadota; Alphaproteobacteria; Hyphomicrobiales; Nitrobacteraceae; Rhodopseudomonas
Glycoside Hydrolases (GH) in 32 proteins; GlycosylTransferases (GT) in 48 proteins; Carbohydrate Esterases (CE) in 5 proteins; Carbohydrate-Binding Modules (CBM) in 5 proteins

GH1 (1): AB0849_17480 [BFO89385.1]
GH3 (1): AB0849_29400 (NagZ) [BFO90577.1]
GH4 (1): AB0849_03920 [BFO88029.1]
GH5 (1): AB0849_46870 [BFO92324.1]
GH13 (4): AB0849_37620 (TreS) [BFO91399.1]; AB0849_48700 [BFO92507.1]; AB0849_37610 [BFO91398.1]; AB0849_37660 (TreY) [BFO91403.1]
GH15 (1): AB0849_37590 [BFO91396.1]
GH17 (1): AB0849_26990 [BFO90336.1]
GH17+GT2 (1): AB0849_26970 [BFO90334.1]
GH19 (1): AB0849_19380 [BFO89575.1]
GH23 (4): AB0849_11160 [BFO88753.1]; AB0849_24060 [BFO90043.1]; AB0849_32340 (fragment) [BFO90871.1]; AB0849_34890 [BFO91126.1]
GH39 (1): AB0849_34440 [BFO91081.1]
GH50 (1): AB0849_24120 [BFO90049.1]
GH77 (1): AB0849_37600 (MalQ) [BFO91397.1]
GH102 (1): AB0849_03090 [BFO87946.1]
GH103 (5): AB0849_09220 [BFO88559.1]; AB0849_37220 [BFO91359.1]; AB0849_13430 [BFO88980.1]; AB0849_44880 [BFO92125.1]; AB0849_25050 [BFO90142.1]
GH186 (1): AB0849_29680 [BFO90605.1]
GH195 (1): AB0849_26720 [BFO90309.1]
GHnc (1): AB0849_18430 [BFO89480.1]
GT2 (7): AB0849_39090 (fragment) [BFO91546.1]; AB0849_47960 [BFO92433.1]; AB0849_25440 [BFO90181.1]; AB0849_11830 [BFO88820.1]; AB0849_29690 (MdoH) [BFO90606.1]; AB0849_40730 [BFO91710.1]; AB0849_41910 [BFO91828.1]
GT4 (16): AB0849_34450 [BFO91082.1]; AB0849_41850 [BFO91822.1]; AB0849_40720 [BFO91709.1]; AB0849_41750 [BFO91812.1]; AB0849_26700 [BFO90307.1]; AB0849_41920 [BFO91829.1]; AB0849_34540 [BFO91091.1]; AB0849_41810 [BFO91818.1]; AB0849_26750 [BFO90312.1]; AB0849_25210 [BFO90158.1]; AB0849_46900 [BFO92327.1]; AB0849_34480 (fragment) [BFO91085.1]; AB0849_40890 [BFO91726.1]; AB0849_28020 [BFO90439.1]; AB0849_45200 (fragment) [BFO92157.1]; AB0849_41770 [BFO91814.1]
GT5 (1): AB0849_03960 (GlgA) [BFO88033.1]
GT9 (2): AB0849_41110 (WaaC) [BFO91748.1]; AB0849_41080 (WaaF) [BFO91745.1]
GT19 (1): AB0849_30030 (LpxB) [BFO90640.1]
GT20 (1): AB0849_47660 (fragment) [BFO92403.1]
GT25 (1): AB0849_34530 (fragment) [BFO91090.1]
GT26 (1): AB0849_46860 [BFO92323.1]
GT28 (1): AB0849_36460 (MurG) [BFO91283.1]
GT30 (1): AB0849_11940 [BFO88831.1]
GT32 (1): AB0849_26740 (fragment) [BFO90311.1]
GT35 (1): AB0849_48360 [BFO92473.1]
GT41 (1): AB0849_40400 [BFO91677.1]
GT51 (5): AB0849_05380 (MtgA) [BFO88175.1]; AB0849_18860 [BFO89523.1]; AB0849_25410 (PbpC) [BFO90178.1]; AB0849_05930 [BFO88230.1]; AB0849_24430 [BFO90080.1]
GT119 (1): AB0849_36470 [BFO91284.1]
GT121 (1): AB0849_40710 [BFO91708.1]
GTnc (5): AB0849_41790 [BFO91816.1]; AB0849_34490 [BFO91086.1]; AB0849_41800 [BFO91817.1]; AB0849_35450 [BFO91182.1]; AB0849_10590 [BFO88696.1]
CE4 (4): AB0849_31270 [BFO90764.1]; AB0849_32550 [BFO90892.1]; AB0849_32540 [BFO90891.1]; AB0849_18800 [BFO89517.1]
CE11 (1): AB0849_36370 (LpxC) [BFO91274.1]
CBM48+GH13 (4): AB0849_34070 (Glgx_1) [BFO91044.1]; AB0849_37650 (TreZ) [BFO91402.1]; AB0849_37640 (Glgx_2) [BFO91401.1]; AB0849_37630 (GlgB) [BFO91400.1]
CBM50+CBM50 (1): AB0849_29250 [BFO90562.1]